Organism: Parolsenella catena. Proteins placed by automatic annotation (unreviewed entries).

Sub-pathway: sn-glycerol 3-phosphate from glycerol
Step 1 of 1: glycerol kinase (EC 2.7.1.30). Genes: glpK_2 (Pcatena_15260, A0A3G9K8Y5)
  glycerol + ATP = sn-glycerol 3-phosphate + ADP + H(+) [RHEA:21644]

Pathway: glycerol degradation via glycerol kinase pathway (polyol metabolism) in Parolsenella catena.
